Organism: Vaccinium macrocarpon
Source: MapMan bin assignment (PLAZA 5.0)

NET-type nexus protein families (6):
vmacro02870, vmacro04650, vmacro06905, vmacro08360, vmacro14904, vmacro18557

MapMan bin: Cytoskeleton organisation > microfilament network > actin-membrane compartment interaction
Identifier: 20.2.5
Parent bin: Cytoskeleton organisation > microfilament network
Child terms with annotated genes: Cytoskeleton organisation > microfilament network > actin-membrane compartment interaction > NET-type actin-membrane nexus protein families (6)
